Organism: Mus musculus

Inferred computationally, by protein orthology, from the curated human pathway; names of forms and residue numbers follow that pathway's proteins.

Steps, following the curated links (steps without a link are placed after those that make their inputs):

Reaction 1: MAP2K1 binds MAPK3
Phospho Mek1 (Map2k1) + MAPK3 => p-2S-MAP2K1:MAPK3
Takes place in: cytosol
Activated by: IL6:Tyrosine phosphorylated hexameric IL-6 receptor:Activated JAKs:p-Y546,Y584-PTPN11 [plasma membrane]
Where:
  Phospho Mek1 (Map2k1): with O-phospho-L-serine at 218, O-phospho-L-serine at 222
  p-2S-MAP2K1:MAPK3 = complex of Phospho Mek1 (Map2k1), MAPK3
  IL6:Tyrosine phosphorylated hexameric IL-6 receptor:Activated JAKs:p-Y546,Y584-PTPN11 = complex of Tyrosine phosphorylated IL6 receptor hexamer:Activated JAKs, p-Y542,Y580-PTPN11 (Ptpn11)
  Tyrosine phosphorylated IL6 receptor hexamer:Activated JAKs = complex of 2 IL6:IL6RA:Tyrosine phosphorylated IL6RB:Activated JAKs
  IL6:IL6RA:Tyrosine phosphorylated IL6RB:Activated JAKs = any of IL6:IL6RA:Tyrosine phosphorylated IL6RB:Activated JAKs, IL6:sIL6R:Tyrosine phosphorylated IL6ST:Activated JAKs
  IL6:sIL6R:Tyrosine phosphorylated IL6ST:Activated JAKs = complex of Tyrosine phosphorylated IL6ST:Activated JAKs, IL6:IL6R-2
  Tyrosine phosphorylated IL6ST:Activated JAKs = complex of Activated JAK1, JAK2, TYK2, phospho-Il6st {O4'-phospho-L-tyrosine at 767, O4'-phospho-L-tyrosine at 814, O4'-phospho-L-tyrosine at 905, O4'-phospho-L-tyrosine at 915, O4'-phospho-L-tyrosine at 759}
  Activated JAK1, JAK2, TYK2 = any of p-Y1034-JAK1 (Jak1), p-Y1007-JAK2 (Jak2), p-Y1054-TYK2 (Tyk2)
  p-Y1034-JAK1 (Jak1): with O4'-phospho-L-tyrosine at 1034
  p-Y1007-JAK2 (Jak2): with O4'-phospho-L-tyrosine at 1007
  p-Y1054-TYK2 (Tyk2): with O4'-phospho-L-tyrosine at 1054
  IL6:IL6R-2 = complex of IL6, Il6ra(20-365)
  p-Y542,Y580-PTPN11 (Ptpn11): with O4'-phospho-L-tyrosine at 542, O4'-phospho-L-tyrosine at 580
References, PMID: 8388392
Followed by: step 2

Reaction 2: MAP2K1 phosphorylates MAPK3
p-2S-MAP2K1:MAPK3 + 2 ATP => p-T,Y-MAPK3:p-2S-MAP2K1 + 2 ADP
Takes place in: cytosol
Catalyst: p-2S-MAP2K1:MAPK3, protein serine/threonine kinase activity (active unit: Phospho Mek1 (Map2k1)) (EC 2.7.11.-)
Inhibited by: p-2T-MAP2K1
Where:
  p-T,Y-MAPK3:p-2S-MAP2K1 = complex of Phospho Mek1 (Map2k1), p-T202,Y204-MAPK3 (Mapk3)
  p-T202,Y204-MAPK3 (Mapk3): with O-phospho-L-threonine at 202, O4'-phospho-L-tyrosine at 204
  p-2T-MAP2K1 = any of p-S218,S222,T286,T292-MAP2K1 (Map2k1), p-T286,T292-MAP2K1 (Map2k1)
  p-S218,S222,T286,T292-MAP2K1 (Map2k1): with O-phospho-L-serine at 218, O-phospho-L-serine at 222, O-phospho-L-threonine at 286, O-phospho-L-threonine at 292
  p-T286,T292-MAP2K1 (Map2k1): with O-phospho-L-threonine at 286, O-phospho-L-threonine at 292
References, PMID: 23954936, 22177953, 8388392, 8131746
Followed by: step 3

Reaction 3: Dissociation of p-T,Y-MAPK3:MAP2K1
p-T,Y-MAPK3:p-2S-MAP2K1 => Phospho Mek1 (Map2k1) + p-T202,Y204-MAPK3 (Mapk3)
Takes place in: cytosol
References, PMID: 19219045
Leads on, in another pathway, to: p-T,Y MAPKs dimerize

Reaction 4: Inactivation of MAP2K1 by CDK1
MEK1 + 2 ATP => p-2T-MAP2K1 + 2 ADP
Takes place in: cytosol
Catalyst: p-T161-CDK1 (Cdk1), protein serine/threonine kinase activity (EC 2.7.11.-)
Where:
  MEK1 = any of MAP2K1, Phospho Mek1 (Map2k1)
  p-T161-CDK1 (Cdk1): with O-phospho-L-threonine at 161
References, PMID: 12586835

Genes (10): Cdk1, Il6, Il6ra, Il6st, Jak1, Jak2, Map2k1, Mapk3, Ptpn11, Tyk2

Pathway: MAPK3 (ERK1) activation
Reactome R-MMU-110056; GO: ERK1 and ERK2 cascade (GO:0070371)

Part of: RAF-independent MAPK1/3 activation

References, PMID: 22177953, 15543157